AMP biosynthesis via de novo pathway in Paenibacillus riograndensis

Class: Purine metabolism. Proteins placed by automatic annotation (unreviewed entries).

Sub-pathway: AMP from IMP
Step 1 of 2: adenylosuccinate synthase (EC 6.3.4.4). Genes: purA (AMQ84_06915, A0A132U797)
  IMP + L-aspartate + GTP = N(6)-(1,2-dicarboxyethyl)-AMP + GDP + phosphate + 2 H(+) [RHEA:15753]
Step 2 of 2: adenylosuccinate lyase (EC 4.3.2.2). Genes: AMQ84_25665 (A0A132TL42)
  N(6)-(1,2-dicarboxyethyl)-AMP = fumarate + AMP [RHEA:16853]
  (2S)-2-[5-amino-1-(5-phospho-beta-D-ribosyl)imidazole-4-carboxamido]succinate = 5-amino-1-(5-phospho-beta-D-ribosyl)imidazole-4-carboxamide + fumarate [RHEA:23920]
